# Cell wall organisation > hemicellulose > xylan > biosynthesis > xylosyltransferase activities

Organism: Citrus clementina
Source: MapMan bin assignment (PLAZA 5.0)

Cell wall organisation > hemicellulose > xylan > biosynthesis > xylosyltransferase activities > xylosyltransferase (IRX9) (3):
- LOC18055329 (probable beta-1,4-xylosyltransferase IRX9H)
- LOC18041671 (probable beta-1,4-xylosyltransferase IRX9H)
- LOC18039260 (probable beta-1,4-xylosyltransferase IRX9)

Cell wall organisation > hemicellulose > xylan > biosynthesis > xylosyltransferase activities > xylosyltransferase (IRX10) (2):
LOC18032742, LOC18045426

Cell wall organisation > hemicellulose > xylan > biosynthesis > xylosyltransferase activities > xylosyltransferase (IRX14) (1):
LOC18035712

Identifier: 21.2.2.1.3
Parent bin: Cell wall organisation > hemicellulose > xylan > biosynthesis
Child terms with annotated genes: Cell wall organisation > hemicellulose > xylan > biosynthesis > xylosyltransferase activities > xylosyltransferase (IRX9) (3); Cell wall organisation > hemicellulose > xylan > biosynthesis > xylosyltransferase activities > xylosyltransferase (IRX10) (2); Cell wall organisation > hemicellulose > xylan > biosynthesis > xylosyltransferase activities > xylosyltransferase (IRX14) (1)
